A KEGG organism pathway
Organism: Adelges cooleyi (spruce gall adelgid) (Eukaryotes > Animals > Insects > other Insecta)
Genes are placed on KEGG's reference pathway by orthology. The organism may not use every step.

Reaction sequence 1:
1. Acetyl-CoA <=> Acetoacetyl-CoA. 2 Acetyl-CoA <=> CoA + Acetoacetyl-CoA (R00238, EC 2.3.1.9). Catalysed by acetyl-CoA C-acetyltransferase: Acat1 (126833347), Acat2 (126846190).
2. Acetoacetyl-CoA + Acetyl-CoA => (S)-3-Hydroxy-3-methylglutaryl-CoA. (S)-3-Hydroxy-3-methylglutaryl-CoA + CoA <=> Acetyl-CoA + H2O + Acetoacetyl-CoA (R01978, EC 2.3.3.10). Catalysed by hydroxymethylglutaryl-CoA synthase: 126839035.
3. (S)-3-Hydroxy-3-methylglutaryl-CoA => (R)-Mevalonate. (R)-Mevalonate + CoA + 2 NADP+ <=> (S)-3-Hydroxy-3-methylglutaryl-CoA + 2 NADPH + 2 H+ (R02082, EC 1.1.1.34). Catalysed by hydroxymethylglutaryl-CoA reductase (NADPH): Hmgcr (126836171).
4. (R)-Mevalonate => (R)-5-Phosphomevalonate. ATP + (R)-Mevalonate <=> ADP + (R)-5-Phosphomevalonate (R02245, EC 2.7.1.36). Catalysed by mevalonate kinase: 126834375.
5. (R)-5-Phosphomevalonate => (R)-5-Diphosphomevalonate. ATP + (R)-5-Phosphomevalonate <=> ADP + (R)-5-Diphosphomevalonate (R03245, EC 2.7.4.2). Catalysed by phosphomevalonate kinase: 126833145.
6. (R)-5-Diphosphomevalonate => Isopentenyl diphosphate. ATP + (R)-5-Diphosphomevalonate <=> ADP + Orthophosphate + Isopentenyl diphosphate + CO2 (R01121, EC 4.1.1.33). Catalysed by diphosphomevalonate decarboxylase: Mvd (126835359).
7. Isopentenyl diphosphate <=> Dimethylallyl diphosphate (R01123, EC 5.3.3.2). Catalysed by isopentenyl-diphosphate Delta-isomerase: Idi (126841359).

Reaction sequence 2:
1. Dimethylallyl diphosphate + Isopentenyl diphosphate => Geranyl diphosphate. Dimethylallyl diphosphate + Isopentenyl diphosphate <=> Diphosphate + Geranyl diphosphate (R01658, EC 2.5.1.1). Catalysed by farnesyl diphosphate synthase: Fpps (126836143); geranylgeranyl diphosphate synthase, type III: qm (126846108).
2. Geranyl diphosphate + Isopentenyl diphosphate => trans,trans-Farnesyl diphosphate. Geranyl diphosphate + Isopentenyl diphosphate <=> Diphosphate + trans,trans-Farnesyl diphosphate (R02003, EC 2.5.1.10). Catalysed by farnesyl diphosphate synthase: Fpps; geranylgeranyl diphosphate synthase, type III: qm.
3. trans,trans-Farnesyl diphosphate + Isopentenyl diphosphate => Geranylgeranyl diphosphate. trans,trans-Farnesyl diphosphate + Isopentenyl diphosphate <=> Diphosphate + Geranylgeranyl diphosphate (R02061, EC 2.5.1.29). Catalysed by geranylgeranyl diphosphate synthase, type III: qm.

Further reactions:
trans,trans-Farnesyl diphosphate => ditrans,polycis-Polyprenyl diphosphate. trans,trans-Farnesyl diphosphate + n Isopentenyl diphosphate <=> ditrans,polycis-Polyprenyl diphosphate + n Diphosphate (R05556, EC 2.5.1.87). Catalysed by ditrans,polycis-polyprenyl diphosphate synthase: 126837533, 126837534, 126842350; dehydrodolichyl diphosphate syntase complex subunit NUS1: Tango14 (126842877).
(2E,6E)-Farnesol <=> 2-trans,6-trans-Farnesal. (2E,6E)-Farnesol + NADP+ <=> 2-trans,6-trans-Farnesal + NADPH + H+ (R03264, EC 1.1.1.216). Catalysed by NADP+-dependent farnesol dehydrogenase: 126835628, 126835629, 126846676.
trans,trans-Farnesyl diphosphate => all-trans-Decaprenyl diphosphate. trans,trans-Farnesyl diphosphate + 7 Isopentenyl diphosphate <=> all-trans-Decaprenyl diphosphate + 7 Diphosphate (R09249, EC 2.5.1.91). Catalysed by decaprenyl-diphosphate synthase subunit 1: qless (126841123); decaprenyl-diphosphate synthase subunit 2: Pdss2 (126834253).
trans,trans-Farnesyl diphosphate => S-Farnesyl protein. trans,trans-Farnesyl diphosphate + Protein-cysteine <=> S-Farnesyl protein + Diphosphate (R09844, EC 2.5.1.58). Catalysed by protein farnesyltransferase subunit beta: Fntb (126846981); protein farnesyltransferase/geranylgeranyltransferase type-1 subunit alpha: Fnta (126846268).
S-Farnesyl protein => Protein C-terminal S-farnesyl-L-cysteine. S-Farnesyl protein + H2O <=> Protein C-terminal S-farnesyl-L-cysteine + Peptide (R09845, EC 3.4.24.84). Catalysed by STE24 endopeptidase: 126838755; intramembrane prenyl-peptidase: Sras (126841335).
Protein C-terminal S-farnesyl-L-cysteine => Protein C-terminal S-farnesyl-L-cysteine methyl ester. S-Adenosyl-L-methionine + Protein C-terminal S-farnesyl-L-cysteine <=> S-Adenosyl-L-homocysteine + Protein C-terminal S-farnesyl-L-cysteine methyl ester (R04496, EC 2.1.1.100). Catalysed by protein-S-isoprenylcysteine O-methyltransferase: ste14 (126838009).
Farnesylcysteine => 2-trans,6-trans-Farnesal. Farnesylcysteine + Oxygen + H2O <=> 2-trans,6-trans-Farnesal + L-Cysteine + Hydrogen peroxide (R09562, EC 1.8.3.5, 1.8.3.6). Catalysed by prenylcysteine oxidase / farnesylcysteine lyase: 126846050.

This pathway is Terpenoid backbone biosynthesis - Adelges cooleyi (spruce gall adelgid).
KEGG pathway acoo00900
Class: Metabolism > Metabolism of terpenoids and polyketides

Modules complete in this genome:
C10-C20 isoprenoid biosynthesis, non-plant eukaryotes (M00367)
C5 isoprenoid biosynthesis, mevalonate pathway (M00095)
